# RNA processing > organelle machinery > pre-mRNA splicing > mitochondrial RNA splicing > splicing factor (RUG3)

Organism: Populus trichocarpa
Source: MapMan bin assignment (PLAZA 5.0)

Genes assigned to this bin (1):
- LOC18097310 (RCC1 domain-containing protein RUG3, mitochondrial)

Identifier: 16.11.4.2.2
Parent bin: RNA processing > organelle machinery > pre-mRNA splicing > mitochondrial RNA splicing
